Organism: Sequoiadendron giganteum
Source: MapMan bin assignment (PLAZA 5.0)

Genes assigned to this bin (26):
SEGI_41264, SEGI_20718, SEGI_29482, SEGI_33617, SEGI_34147, SEGI_18269, SEGI_26675, SEGI_09887, SEGI_34798, SEGI_11296, SEGI_05402, SEGI_07531, SEGI_25646, SEGI_12461, SEGI_34892, SEGI_03575, SEGI_34065, SEGI_18019, SEGI_27753, SEGI_37252, SEGI_03507, SEGI_07056, SEGI_15867, SEGI_09630, SEGI_01027,
SEGI_32903

MapMan bin: RNA biosynthesis > transcriptional regulation > bZIP  transcription factor superfamily > transcription factor (bZIP)
Identifier: 15.5.4.1
Parent bin: RNA biosynthesis > transcriptional regulation > bZIP  transcription factor superfamily
